7,8-dihydroneopterin triphosphate biosynthesis in Sphingomonas piscis

Class: Cofactor biosynthesis. Proteins placed by automatic annotation (unreviewed entries).

Sub-pathway: 7,8-dihydroneopterin triphosphate from GTP
Step 1 of 1: GTP cyclohydrolase I (EC 3.5.4.16). Genes: folE (G7077_02420, A0A6G7YMH0)
  GTP + H2O = 7,8-dihydroneopterin 3'-triphosphate + formate + H(+) [RHEA:17473]
